Butanoate metabolism in Christensenella minuta

Class: Lipid metabolism. Proteins placed by automatic annotation (unreviewed entries).

Other members. Genes: HMPREF3293_03087 (A0A136Q019)
